IMP biosynthesis via salvage pathway in Paractinoplanes brasiliensis

Class: Purine metabolism. Proteins placed by automatic annotation (unreviewed entries).

Sub-pathway: IMP from hypoxanthine
Step 1 of 1: hypoxanthine phosphoribosyltransferase (EC 2.4.2.8). Genes: C8E87_3548 (A0A4R6JT89)
  GMP + diphosphate = guanine + 5-phospho-alpha-D-ribose 1-diphosphate [RHEA:25424]
  IMP + diphosphate = hypoxanthine + 5-phospho-alpha-D-ribose 1-diphosphate [RHEA:17973]
